S-adenosyl-L-methionine biosynthesis in Haloplanus salinarum

Class: Amino-acid biosynthesis. Proteins placed by automatic annotation (unreviewed entries).

Sub-pathway: S-adenosyl-L-methionine from L-methionine
Step 1 of 1: methionine adenosyltransferase (EC 2.5.1.6). Genes: mat (EI982_06310, A0A6B9FDC9)
  L-methionine + ATP + H2O = S-adenosyl-L-methionine + phosphate + diphosphate [RHEA:21080]
